Organism: Rhodotorula toruloides. Proteins placed by automatic annotation (unreviewed entries).

Other members. Genes: FGENESH: predicted gene_4.206 (BN2166_0024300, A0A0K3C9Y8), FGENESH: predicted gene_13.46 (BN2166_0062160, A0A0K3CPI0)

Pathway: D-erythroascorbate biosynthesis (cofactor biosynthesis) in Rhodotorula toruloides.
